Pathway: Non-homologous end-joining - Cellulomonas wangleii
KEGG pathway cwan03450
Organism: Cellulomonas wangleii (Prokaryotes > Bacteria > Actinomycetota > Cellulomonas)
Derived from the reference map by orthology, which does not show that the pathway is active here.
Class: Genetic Information Processing > Replication and repair

## Genes
  KG103_09650: Ku protein [K10979]
  KG103_04290: ATP-dependent DNA ligase [K01971; EC 6.5.1.1]
  ligD (KG103_09655): non-homologous end-joining DNA ligase [K01971; EC 6.5.1.1]
  ligD (KG103_09660): non-homologous end-joining DNA ligase [K01971; EC 6.5.1.1]
